Glycine biosynthesis in Massilia violaceinigra

Class: Amino-acid biosynthesis. Proteins placed by automatic annotation (unreviewed entries).

Sub-pathway: glycine from L-serine
Step 1 of 1: glycine hydroxymethyltransferase (EC 2.1.2.1). Genes: glyA (CR152_30490, A0A2D2DTR8)
  (6R)-5,10-methylene-5,6,7,8-tetrahydrofolate + glycine + H2O = (6S)-5,6,7,8-tetrahydrofolate + L-serine [RHEA:15481]
